L-homocysteine biosynthesis in Candidatus Pseudothioglobus singularis PS1

Class: Amino-acid biosynthesis. Proteins placed by automatic annotation (unreviewed entries).

Sub-pathway: L-homocysteine from S-adenosyl-L-homocysteine
Step 1 of 1: adenosylhomocysteinase (EC 3.13.2.1). Genes: ahcY (W908_02670, A0A0M4LZI6)
  S-adenosyl-L-homocysteine + H2O = L-homocysteine + adenosine [RHEA:21708]
